A KEGG organism pathway
Organism: Acidothermus cellulolyticus (Prokaryotes > Bacteria > Actinomycetota > Acidothermus)
The steps and any description are KEGG's general ones. This genome's genes are matched to them by orthology.

Genes
- Acel_0755: RNAse G [K08300; EC 3.1.26.12]
- Acel_1909: enolase [K01689; EC 4.2.1.11]
- Acel_1508: Polyribonucleotide nucleotidyltransferase [K00962; EC 2.7.7.8]
- Acel_0633: transcription termination factor Rho [K03628]
- Acel_1490: metal dependent phosphohydrolase [K18682; EC 3.1.-.-]
- Acel_1502: beta-lactamase domain protein [K12574; EC 3.1.-.-]
- Acel_2115: chaperone protein DnaK [K04043]
- Acel_0101: chaperonin GroEL [K04077; EC 5.6.1.7]
- Acel_0363: chaperonin GroEL [K04077; EC 5.6.1.7]
- Acel_2139: metal dependent phosphohydrolase [K00974; EC 2.7.7.72, 3.1.3.-, 3.1.4.-]

Name of this pathway: RNA degradation - Acidothermus cellulolyticus
KEGG pathway ace03018
Class: Genetic Information Processing > Folding, sorting and degradation

The correct processing, quality control and turnover of cellular RNA molecules are critical to many aspects in the expression of genetic information. In eukaryotes, two major pathways of mRNA decay exist and both pathways are initiated by poly(A) shortening of the mRNA. In the 5' to 3' pathway, this is followed by decapping which then permits the 5' to 3' exonucleolytic degradation of transcripts. In the 3' to 5' pathway, the exosome, a large multisubunit complex, plays a key role. The exosome exists in archaeal cells, too. In bacteria, endoribonuclease E, a key enzyme involved in RNA decay and processing, organizes a protein complex called degradosome. RNase E or R interacts with the phosphate-dependent exoribonuclease polynucleotide phosphorylase, DEAD-box helicases, and additional factors in the RNA-degrading complex.
